"UDP-α-D-glucose biosynthesis I"

Organism: Manihot esculenta
Source: CassavaCyc table of unknown date (computationally predicted pathway/genome database)

Identifier: PWY-7343
Synonyms: UDP-D-glucose biosynthesis
Pathway class: UDP-sugar Biosynthesis
Part of: sucrose biosynthesis I (from photosynthesis)
Evidence in the reference record: experimental

Summary (from the reference record of this pathway):
D-glucose is an extremely abundant monosaccharide that is used as an energy source in most organisms, from bacteria to humans. In humans D-glucose is the key source of energy, through aerobic respiration, but other organisms can also metabolize glucose by anaerobic respiration and fermentation. D-Glucose is also used as a precursor for the synthesis of several important substances, such as cellulose and chitin. Many organisms store glucose as an energy and carbon reserve in the form of polymers such as starch and glycogen. In addition, D-glucose is often added onto certain proteins and lipids through glycosylation, which is often critical for their functioning. The form of D-glucose used in biosynthesis is the activated sugar-nucleotide form, and usually the UDP-derived form UDP-α-D-glucose. This common activated form of glucose participates in a variety of enzymatic reactions in the cell, including the synthesis of many polysaccharaides (such as glycogen, starch, laminarin and cellulose), disaccharides (such as sucrose and α,α-trehalose) and a very large number of β-glucosides. It is also the starting molecule for the synthesis of many modified sugars that participate in the synthesis of surface polysaccharides such as the O-antigens of Gram-negative bacteria and the S-layer of Gram-positive bacteria (see superpathway of UDP-glucose-derived O-antigen building blocks biosynthesis). UDP-α-D-glucose can be converted by the enzyme EC 5.1.3.2, UDP-glucose 4-epimerase into UDP-α-D-galactose, which is a precursor for many polysaccharides on its own. It has been suggested that UDP-D-glucose can also act as an extracellular signaling molecule [PMID 12695547].

Reactions in order:
1. D-glucopyranose 6-phosphate <=> α-D-glucopyranose 1-phosphate (EC 5.4.2.2; PHOSPHOGLUCMUT-RXN)
   enzyme: phosphoglucomutase, encoded by Manes.17G081000, Manes.17G079900, Manes.15G131800, Manes.14G031100, Manes.10G046600, Manes.06G141300
2. α-D-glucopyranose 1-phosphate + UTP + H+ <=> UDP-α-D-glucose + diphosphate (EC 2.7.7.64, 2.7.7.9; GLUC1PURIDYLTRANS-RXN)
   enzyme: "UTP—glucose-1-phosphate uridylyltransferase", encoded by Manes.01G123000, Manes.02G080600, Manes.08G156000, Manes.10G010100
   enzyme: UTP-monosaccharide-1-phosphate uridylyltransferase, encoded by Manes.18G083200, Manes.18G083100, Manes.02G169300

Genes (13): Manes.17G081000, Manes.17G079900, Manes.15G131800, Manes.14G031100, Manes.10G046600, Manes.06G141300, Manes.01G123000, Manes.02G080600, Manes.08G156000, Manes.10G010100, Manes.18G083200, Manes.18G083100, Manes.02G169300
